NAD(+) biosynthesis in Enterococcus thailandicus

Class: Cofactor biosynthesis. Proteins placed by automatic annotation (unreviewed entries).

Sub-pathway: nicotinate D-ribonucleotide from nicotinate
Step 1 of 1: nicotinate phosphoribosyltransferase (EC 6.3.4.21). Genes: A6E74_05160 (A0A179ESA7)
  5-phospho-alpha-D-ribose 1-diphosphate + nicotinate + ATP + H2O = nicotinate beta-D-ribonucleotide + ADP + phosphate + diphosphate [RHEA:36163]

Sub-pathway: deamido-NAD(+) from nicotinate D-ribonucleotide
Step 1 of 1: nicotinate-nucleotide adenylyltransferase (EC 2.7.7.18). Genes: nadD (A6E74_01270, A0A179EV07)
  nicotinate beta-D-ribonucleotide + ATP + H(+) = deamido-NAD(+) + diphosphate [RHEA:22860]

Sub-pathway: NAD(+) from deamido-NAD(+) (ammonia route)
Step 1 of 1: NAD(+) synthase (EC 6.3.1.5). Genes: nadE (A6E74_05155, A0A179ET68)
  deamido-NAD(+) + NH4(+) + ATP = AMP + diphosphate + NAD(+) + H(+) [RHEA:21188]
